Cell cycle organisation > mitosis and meiosis > meiotic recombination > meiotic crossover > class I interference-sensitive crossover pathway > double Holliday junction resolving protein (MLH3)
Lactuca sativa, MapMan bin assignment (PLAZA 5.0)

Identifier: 13.3.5.5.1.6
Parent bin: Cell cycle organisation > mitosis and meiosis > meiotic recombination > meiotic crossover > class I interference-sensitive crossover pathway

Genes assigned to this bin (1):
- Lsat_1_v5_gn_2_73681
